S-adenosylmethioninamine biosynthesis in Talaromyces stipitatus ATCC 10500

Class: Amine and polyamine biosynthesis. Proteins placed by automatic annotation (unreviewed entries).

Other members. Genes: TSTA_117600 (B8MDM0)
